A KEGG organism pathway
Organism: Streptococcus parasuis (Prokaryotes > Bacteria > Bacilli > Streptococcus)
The steps and any description are KEGG's general ones. This genome's genes are matched to them by orthology.

## Reaction sequence 1 (genes listed for only part of it)
Step 1: Malonyl-[acyl-carrier protein] => Malonyl-[acp] methyl ester. Reaction R09543. No gene is listed for this step.
Step 2: Malonyl-[acp] methyl ester => 3-Ketoglutaryl-[acp] methyl ester. Malonyl-[acp] methyl ester + Malonyl-[acyl-carrier protein] <=> 3-Ketoglutaryl-[acp] methyl ester + CO2 + Acyl-carrier protein (R10115, EC 2.3.1.179). Catalysed by 3-oxoacyl-[acyl-carrier-protein] synthase II: fabF (KQ224_04290).
Step 3: 3-Ketoglutaryl-[acp] methyl ester => 3-Hydroxyglutaryl-[acp] methyl ester. 3-Ketoglutaryl-[acp] methyl ester + NADPH + H+ <=> 3-Hydroxyglutaryl-[acp] methyl ester + NADP+ (R10116, EC 1.1.1.100). Catalysed by 3-oxoacyl-[acyl-carrier protein] reductase: fabG (KQ224_04295), KQ224_09550.
Step 4: 3-Hydroxyglutaryl-[acp] methyl ester => Enoylglutaryl-[acp] methyl ester. 3-Hydroxyglutaryl-[acp] methyl ester <=> Enoylglutaryl-[acp] methyl ester + H2O (R10117, EC 4.2.1.59). Catalysed by 3-hydroxyacyl-[acyl-carrier-protein] dehydratase: fabZ (KQ224_04280).
Step 5: Enoylglutaryl-[acp] methyl ester => Glutaryl-[acp] methyl ester. Reaction R10118. No gene is listed for this step.
Step 6: Glutaryl-[acp] methyl ester => 3-Ketopimeloyl-[acp] methyl ester. Glutaryl-[acp] methyl ester + Malonyl-[acyl-carrier protein] <=> 3-Ketopimeloyl-[acp] methyl ester + CO2 + Acyl-carrier protein (R10119, EC 2.3.1.179). Catalysed by 3-oxoacyl-[acyl-carrier-protein] synthase II: fabF.
Step 7: 3-Ketopimeloyl-[acp] methyl ester => 3-Hydroxypimeloyl-[acp] methyl ester. 3-Ketopimeloyl-[acp] methyl ester + NADPH + H+ <=> 3-Hydroxypimeloyl-[acp] methyl ester + NADP+ (R10120, EC 1.1.1.100). Catalysed by 3-oxoacyl-[acyl-carrier protein] reductase: fabG, KQ224_09550.
Step 8: 3-Hydroxypimeloyl-[acp] methyl ester => Enoylpimeloyl-[acp] methyl ester. 3-Hydroxypimeloyl-[acp] methyl ester <=> Enoylpimeloyl-[acp] methyl ester + H2O (R10121, EC 4.2.1.59). Catalysed by 3-hydroxyacyl-[acyl-carrier-protein] dehydratase: fabZ.
Step 9: Enoylpimeloyl-[acp] methyl ester => Pimeloyl-[acyl-carrier protein] methyl ester. Reaction R10122. No gene is listed for this step.
Step 10: Pimeloyl-[acyl-carrier protein] methyl ester => Pimeloyl-[acyl-carrier protein]. Reaction R09725. No gene is listed for this step.

## Further reactions
Biotin => Biotinyl-5'-AMP. ATP + Biotin <=> Diphosphate + Biotinyl-5'-AMP (R01074, EC 6.3.4.15). Catalysed by BirA family transcriptional regulator, biotin operon repressor / biotin---[acetyl-CoA-carboxylase] ligase: birA (KQ224_09365).
Biotinyl-5'-AMP => Holo-[carboxylase]. Biotinyl-5'-AMP + Apo-[carboxylase] <=> AMP + Holo-[carboxylase] (R05145, EC 6.3.4.15). Catalysed by BirA family transcriptional regulator, biotin operon repressor / biotin---[acetyl-CoA-carboxylase] ligase: birA.

This pathway is Biotin metabolism - Streptococcus parasuis.
KEGG pathway spab00780
Class: Metabolism > Metabolism of cofactors and vitamins

Biotin (vitamin H or vitamin B7) is the essential cofactor of biotin-dependent carboxylases, such as pyruvate carboxylase and acetyl-CoA carboxylase. Mammals cannot synthesize biotin, while in bacteria, fungi, and plants it is synthesized from pimelate thioester through different pathways. In E. coli and many organisms, pimelate thioester is derived from malonyl-ACP. The pathway starts with the methylation to malonyl-ACP methyl ester, followed by the fatty acid chain elongation cycle to form pimeloyl-ACP methyl ester, which is then demethylated to form pimeloyl-ACP. Pimeloyl-ACP is converted to biotin through the final four steps in the biotin bicyclic ring assembly, which are conserved among biotin-producing organisms. In B. subtilis, biotin is derived from pimeloyl-ACP formed by oxidative cleavage of long-chain acyl-ACPs. Some bacteria synthesize biotin from pimeloyl-CoA derived from pimelate. Biotin is covalently attached to biotin-dependent carboxylase by biotin protein ligase, also known as holocarboxylase synthase in mammals, to form an active holocarboxylase. After degradation of the biotinylated carboxylase into biocytin, it is further degraded by biotinidase to release free biotin, which is recycled in holocarboxylase synthesis. Biotin is catabolized by beta-oxidation of the valeric acid side chain or oxidation of sulfur in the heterocyclic ring.
